Ethanolamine degradation in Maridesulfovibrio gilichinskyi

Class: Amine and polyamine degradation. Proteins placed by automatic annotation (unreviewed entries).

Member: ethanolamine ammonia-lyase (EC 4.3.1.7). Genes: eutC (SAMN06295933_0117, A0A1X7C131), eutB (SAMN06295933_0116, A0A1X7C1E8)
  ethanolamine = acetaldehyde + NH4(+) [RHEA:15313]
